Pyrroloquinoline quinone biosynthesis in Amycolatopsis albispora

Class: Cofactor biosynthesis. Proteins placed by automatic annotation (unreviewed entries).

Member: pyrroloquinoline-quinone synthase (EC 1.3.3.11). Genes: pqqC (A4R43_22735, A0A344LA90)
  6-(2-amino-2-carboxyethyl)-7,8-dioxo-1,2,3,4,7,8-hexahydroquinoline-2,4-dicarboxylate + 3 O2 = pyrroloquinoline quinone + 2 H2O2 + 2 H2O + H(+) [RHEA:10692]
Member: PqqA peptide cyclase (EC 1.21.98.4). Genes: pqqE (A4R43_22745, A0A344LA92)
  [PQQ precursor protein] + S-adenosyl-L-methionine = E-Y cross-linked-[PQQ precursor protein] + 5'-deoxyadenosine + L-methionine + H(+) [RHEA:56836]
Other members. Genes: A4R43_22730 (A0A344LA89), A4R43_22740 (A0A344LA91), pqqB (A4R43_22750, A0A344LA93)
